Organism: Galdieria sulphuraria. Proteins placed by automatic annotation (unreviewed entries).

Member: protein xylosyltransferase (EC 2.4.2.26). Genes: Gasu_25810 (M2XIR6), Gasu_08820 (M2Y7K0)
  L-seryl-[protein] + UDP-alpha-D-xylose = 3-O-(beta-D-xylosyl)-L-seryl-[protein] + UDP + H(+) [RHEA:50192]

Pathway: chondroitin sulfate biosynthesis (glycan metabolism) in Galdieria sulphuraria.
